MapMan bin: Protein biosynthesis > ribosome biogenesis > small ribosomal subunit (SSU) > SSU processome > pre-40S ribosomal subunit nuclear assembly > assembly factor (Sof1)
Species: Cardamine hirsuta
Database: MapMan bin assignment (PLAZA 5.0)
Identifier: 17.1.3.2.1.7
Parent bin: Protein biosynthesis > ribosome biogenesis > small ribosomal subunit (SSU) > SSU processome > pre-40S ribosomal subunit nuclear assembly

Genes assigned to this bin (1):
- CARHR236220
